Degradation of flavonoids - Maribacter sp. HTCC2170
KEGG pathway fbc00946
Organism: Maribacter sp. HTCC2170 (Prokaryotes > Bacteria > Bacteroidota > Maribacter)
Projected from a reference pathway through KEGG orthologs, so not all of it need apply to this organism.
Class: Metabolism > Biosynthesis of other secondary metabolites

Flavonoids are polyphenolic compounds with the C6-C3-C6 skeleton structure. Natural flavonoids, including their O-glycoside and C-glycoside forms, are synthesized as plant secondary metabolites and thus ubiquitously found in foods of plant origin. Because of the potential health benefits of dietary flavonoids, there has been much interest in characterizing the involvement of gut microbiome and identifying key metabolites and their interactions. For example, equol metabolized from soy products is known to have estrogenic activity.

Reactions
- Daidzin => Daidzein. Daidzin + H2O <=> Daidzein + beta-D-Glucose (R13051, EC 3.2.1.21). Catalysed by beta-glucosidase: FB2170_13653.
- Genistin => Genistein. Genistin + H2O <=> Genistein + beta-D-Glucose (R13052, EC 3.2.1.21). Catalysed by beta-glucosidase: FB2170_13653.
- Isoquercitrin => Quercetin. Isoquercitrin + H2O <=> Quercetin + beta-D-Glucose (R13065, EC 3.2.1.21). Catalysed by beta-glucosidase: FB2170_13653.
- Naringenin 7-O-beta-D-glucoside => Naringenin. Naringenin 7-O-beta-D-glucoside + H2O <=> Naringenin + beta-D-Glucose (R13081, EC 3.2.1.21). Catalysed by beta-glucosidase: FB2170_13653.
